A KEGG organism pathway
Organism: Candidatus Ruthia magnifica (Calyptogena magnifica) (Prokaryotes > Bacteria > other Gammaproteobacteria > Ruthturnera)
The steps and any description are KEGG's general ones. This genome's genes are matched to them by orthology.

Genes:
- Rmag_0971: 5-formyltetrahydrofolate cyclo-ligase [K01934; EC 6.3.3.2]
- Rmag_1019: dihydrofolate reductase [K00287; EC 1.5.1.3]
- Rmag_0632: serine hydroxymethyltransferase [K00600; EC 2.1.2.1]
- Rmag_0616: thymidylate synthase [K00560; EC 2.1.1.45]

The pathway described above: Folate transport and metabolism - Candidatus Ruthia magnifica (Calyptogena magnifica)
KEGG pathway rma04981
Class: Organismal Systems > Digestive system
